One subsystem of EMBL GEMs Mycobacterium franklinii CV002, a genome-scale metabolic model of Mycobacterium franklinii CV002: 4 reactions and 3 genes.
The model file names no subsystems; reactions are grouped by the subsystem or pathway that their identifiers have in BiGG, VMH, KEGG or MetaCyc, so a group may be only a fragment of its pathway.

- 4-Hydroxybenzoate + H+ + NADPH + O2 => H2O + NADP+ + 3,4-Dihydroxybenzoate in the cytosol. 4 hydroxybenzoate NADPHoxygen oxidoreductase  3 hydroxylating (EC 1.14.13.33), encoded by WP_078333577.1.
- O2 + 3,4-Dihydroxybenzoate => 2 H+ + Cis,cis-Butadiene-1,2,4-tricarboxylate in the cytosol. Protocatechuate 3 4 dioxygenase (EC 1.13.11.3), no gene assigned.
- H+ + Cis,cis-Butadiene-1,2,4-tricarboxylate => 4-Carboxymuconolactone in the cytosol. MUCCY kt (EC 5.5.1.2), encoded by WP_078334839.1.
- H2O + 5-Oxo-4,5-dihydrofuran-2-acetate => H+ + 3-Oxoadipate in the cytosol. 3-oxoadipate enol-lactone hydrolase (EC 3.1.1.24), encoded by WP_078332546.1.

Subsystem: Aromatic Compounds Degradation, B Ketoadipate pathway